Organism: Streptomyces phyllanthi. Proteins placed by automatic annotation (unreviewed entries).

Other members. Genes: FNH04_31595 (A0A5N8WBW0)

Pathway: UDP-alpha-D-xylose biosynthesis (nucleotide-sugar biosynthesis) in Streptomyces phyllanthi.
